Organism: Vigna radiata

Inferred computationally, by protein orthology, from the curated rice pathway; names of forms and residue numbers follow that pathway's proteins.

Steps:

1. (-)-(4S)-limonene synthase (plastid)
Inputs: GPP
Outputs: (-)-limonene + PPi
Compartment: plastid stroma
Catalyst: LOC106769334, (4S)-limonene synthase activity (EC 4.2.3.16)
Where:
  GPP = geranyl diphosphate
  (-)-limonene = (4S)-limonene

Participating genes (1): LOC106769334

Name of the pathway: Monoterpene biosynthesis
Plant Reactome R-VRA-1119274; GO: monoterpene biosynthetic process (GO:0043693)

Parent pathway: Secondary metabolism